Removal of superoxide radicals

Organism: Solanum lycopersicum
Source: Plant Reactome R-SLY-1119403

Inferred computationally, by protein orthology, from the curated rice pathway; names of forms and residue numbers follow that pathway's proteins.

Parent pathway: Reactive oxygen species (ROS) homeostasis

Steps, following the curated links (steps without a link are placed after those that make their inputs):

1. Superoxide dismutase cytosol
H+ + O2.- => O2 + H2O2
Location: cytosol
Enzyme or catalyst: SODCC.1, superoxide dismutase copper chaperone activity
Where:
  O2.- = superoxide
Follows, from another pathway: RBOHs generate superoxide from oxygen in plasma membrane (in Generation of superoxide radicals)
Followed by: step 2

2. Catalase cytosol
2 H2O2 => H2O + O2
Location: cytosol
Enzyme or catalyst: LOC101258987

3. Superoxide dismutase mt
H+ + O2.- => O2 + H2O2
Location: mitochondrial matrix
Enzyme or catalyst: LOC101256386 [mitochondrion]
Follows, from another pathway: RBOHs generate superoxide from oxygen during respiration in the mitochondria (in Generation of superoxide radicals)

4. Superoxide dismutase plastid
2 H+ [plastid stroma] + O2.- [plastid stroma] => H2O2 [plastid stroma] + O2 [plastid]
Enzyme or catalyst: SOD/SODCC [plastid], superoxide dismutase activity (EC 1.15.1.1)
Where:
  SOD/SODCC = any of LOC101256231, SODCP.2, Homologues of superoxide dismutase
  Homologues of superoxide dismutase = any of FESOD, LOC101248277
Follows, from another pathway: RBOH generate superoxide from oxygen in plastid (in Generation of superoxide radicals)
Leads on, in another pathway, to: Removal of superoxide radicals

5. peroxidase (oxidase) activity in extracellular matrix
H2O2 + 2 phenolic donor => 2 phenoxyl radical of a phenolic donor + 2 H2O
Location: extracellular region
Enzyme or catalyst: OsPRX95 (LOC101265614), peroxidase activity (EC 1.11.1.7)
Where:
  phenoxyl radical of a phenolic donor = phenolic radical donor
Follows, from another pathway: peroxidase (ROS generating) activity in extracellular matrix (in Generation of superoxide radicals)

Genes (8): FESOD, LOC101248277, LOC101256231, LOC101256386, LOC101258987, LOC101265614, SODCC.1, SODCP.2